EMBL GEMs Paraburkholderia acidipaludis NBRC 101816: Inorganic Ion Transport and Metabolism
Organism: Paraburkholderia acidipaludis NBRC 101816
35 reactions and 35 genes.
The model file names no subsystems; reactions are grouped by the subsystem or pathway that their identifiers have in BiGG, VMH, KEGG or MetaCyc, so a group may be only a fragment of its pathway.

- Arsenate + 2 Reduced glutathione → Arsenite + Oxidized glutathione + H2O in the cytosol. Arsenate reductase (EC 1.20.4.1), encoded by WP_027796814.1.
- H+ [cytosol] + 2 Chloride [periplasm] → 2 Chloride [cytosol] + H+ [periplasm]. Chloride transport out via proton antiport (2:1) (periplasm), encoded by WP_027793767.1 or WP_084168584.1.
- ATP [cytosol] + Co2+ [cytosol] + H2O [cytosol] → ADP [cytosol] + H+ [cytosol] + Phosphate [cytosol] + Co2+ [periplasm]. Cobalt (Co+2) ABC transporter (periplasm), encoded by WP_027795437.1.
- Co2+ [cytosol] + H+ [periplasm] → H+ [cytosol] + Co2+ [periplasm]. Cobalt (Co+2) transport out via proton antiport (periplasm), encoded by WP_027795052.1 or WP_043202237.1.
- 4 Cu+ + 4 H+ + O2 → 4 Cu2+ + 2 H2O in the periplasm. Cuprous Oxidase (Cu+1) (EC 1.16.3), encoded by WP_027794152.1.
- ATP [cytosol] + Cu2+ [cytosol] + H2O [cytosol] → ADP [cytosol] + H+ [cytosol] + Phosphate [cytosol] + Cu2+ [periplasm]. Copper (Cu+2) ABC transporter (periplasm) (EC 3.6.3.4), encoded by WP_043203266.1.
- Reduced FMN + Isethionic acid + O2 → FMN + Glycolaldehyde + H+ + H2O + Sulfite in the cytosol. FMNH2-dependent monooxygenase (EC 1.14.14.5), encoded by WP_027797201.1.
- Reduced FMN + Methanesulfonate + O2 → Formaldehyde + FMN + H+ + H2O + Sulfite in the cytosol. FMNH2-dependent monooxygenase (methanesulfonate) (EC 1.14.14.5), encoded by WP_027797201.1.
- Ethanesulfonate + Reduced FMN + O2 → Acetaldehyde + FMN + H+ + H2O + Sulfite in the cytosol. FMNH2-dependent monooxygenase (ethanesulfonate), encoded by WP_027797201.1.
- Butanesulfonate + Reduced FMN + O2 → Butanal + FMN + H+ + H2O + Sulfite in the cytosol. FMNH2-dependent monooxygenase (butanesulfonate) (EC 1.14.14.5), encoded by WP_027797201.1.
- Reduced FMN + O2 + Sulfoacetate → FMN + Glyoxylate + H+ + H2O + Sulfite in the cytosol. FMNH2-dependent monooxygenase (sulfoacetate), encoded by WP_027797201.1.
- ATP [cytosol] + H2O [cytosol] + Fe-enterobactin [periplasm] → ADP [cytosol] + Fe-enterobactin [cytosol] + H+ [cytosol] + Phosphate [cytosol]. Fe-enterobactin transport via ABC system (periplasm) (EC 3.6.3.34), no gene assigned.
- 2 Fe-enterobactin + Reduced riboflavin → 2 Enterochelin + 2 Fe2+ + 2 H+ + Riboflavin in the cytosol. Fe-enterobactin reduction (Fe(III)-unloading), no gene assigned.
- Fe2+ [cytosol] + H+ [periplasm] → H+ [cytosol] + Fe2+ [periplasm]. Iron (Fe+2) transport out via proton antiport (periplasm), encoded by WP_027795052.1.
- ATP [cytosol] + H2O [cytosol] + Fe2+ [periplasm] → ADP [cytosol] + Fe2+ [cytosol] + H+ [cytosol] + Phosphate [cytosol]. Iron (II) transport via ABC system (periplasm), encoded by WP_027794245.1.
- Fe2+ [periplasm] + H+ [periplasm] → Fe2+ [cytosol] + H+ [cytosol]. Iron (II) transport in via proton symport (periplasm), encoded by WP_027794672.1.
- 4 Fe2+ + 4 H+ + O2 → 4 Fe3+ + 2 H2O in the periplasm. Ferroxidase (EC 1.16.3.1), encoded by WP_027794152.1.
- Enterochelin [periplasm] + H+ [periplasm] → H+ [cytosol] + Enterochelin [extracellular space]. Enterochelin transport (secretion periplasm), encoded by WP_027794774.1 or WP_027795216.1 or WP_027796554.1.
- ATP [cytosol] + H2O [cytosol] + Magnesium [periplasm] → ADP [cytosol] + H+ [cytosol] + Magnesium [cytosol] + Phosphate [cytosol]. Magnesium (Mg+2) ABC transporter (ubtake, periplasm) (EC 3.6.3.2), encoded by WP_027797835.1.
- Mn2+ [cytosol] + H+ [periplasm] → H+ [cytosol] + Mn2+ [periplasm]. Manganese (Mn+2) transport out via proton antiport (periplasm), encoded by WP_027795052.1 or WP_043202237.1.
- ATP [cytosol] + H2O [cytosol] + Molybdate [periplasm] → ADP [cytosol] + H+ [cytosol] + Molybdate [cytosol] + Phosphate [cytosol]. Molybdate transport via ABC system (periplasm) (EC 3.6.3.29), encoded by WP_027797213.1 and WP_027797214.1 and WP_027797215.1 and WP_043203629.1.
- Sodium [cytosol] + H+ [periplasm] → H+ [cytosol] + Sodium [periplasm]. Sodium transport out via proton antiport (cytoplasm to periplasm), encoded by WP_027795431.1 or WP_027796976.1.
- Ammonium [periplasm] ⇌ Ammonium [cytosol]. Ammonia reversible transport (periplasm), encoded by WP_027795981.1 (can also be spontaneous).
- Nickel [cytosol] + H+ [periplasm] → H+ [cytosol] + Nickel [periplasm]. Nickle (Ni+2) transport out via proton antiport (periplasm), encoded by WP_027795052.1 or WP_043202237.1.
- O2 [periplasm] ⇌ O2 [cytosol]. O2 transport via diffusion (periplasm), spontaneous (no gene).
- H+ [periplasm] + Phosphate [periplasm] ⇌ H+ [cytosol] + Phosphate [cytosol]. Phosphate reversible transport via symport (periplasm), encoded by WP_027794818.1 or WP_027795122.1 or WP_027797229.1.
- ATP [cytosol] + H2O [cytosol] + Phosphate [periplasm] → ADP [cytosol] + H+ [cytosol] + 2 Phosphate [cytosol]. Phosphate transport via ABC system (uptake, periplasm) (EC 3.6.3.27), encoded by WP_027795213.1 and WP_027795214.1 and WP_027795215.1 and WP_027795216.1.
- ATP [cytosol] + H2O [cytosol] + Sulfate [periplasm] → ADP [cytosol] + H+ [cytosol] + Phosphate [cytosol] + Sulfate [cytosol]. Sulfate transport via ABC system (periplasm) (EC 3.6.3.25), encoded by WP_027797213.1 and WP_027797214.1 and WP_027797215.1 and WP_043203629.1.
- ATP [cytosol] + H2O [cytosol] + Thiosulfate [periplasm] → ADP [cytosol] + H+ [cytosol] + Phosphate [cytosol] + Thiosulfate [cytosol]. Thiosulfate transport via ABC system (periplasm) (EC 3.6.3.25), encoded by WP_027797213.1 and WP_027797214.1 and WP_027797215.1 and WP_043203629.1.
- Zinc [cytosol] + H+ [periplasm] → H+ [cytosol] + Zinc [periplasm]. Zinc (Zn+2) transport out via proton antiport (periplasm), encoded by WP_027795052.1 or WP_043202237.1.
- Cadmium [cytosol] + H+ [periplasm] → H+ [cytosol] + Cadmium [periplasm]. Cadmium (Cd+2) transport out via proton antiport (periplasm), encoded by WP_027795052.1 or WP_043202237.1.
- Cadmium [periplasm] → Cadmium [cytosol]. Cadmium (+2) transport in via permease (no H+), no gene assigned.
- ATP [cytosol] + H2O [cytosol] + Potassium [periplasm] → ADP [cytosol] + H+ [cytosol] + Potassium [cytosol] + Phosphate [cytosol]. Potassium ABC transporter (periplasm) (EC 3.6.3.12), encoded by WP_027795502.1 and WP_027795503.1 and WP_027795504.1.
- Potassium [cytosol] + H+ [periplasm] → H+ [cytosol] + Potassium [periplasm]. Potassium transport out via proton antiport (periplasm), encoded by WP_027795365.1 or WP_027795431.1 or WP_027795911.1 or WP_027796976.1.
- H+ [periplasm] + Potassium [periplasm] → H+ [cytosol] + Potassium [cytosol]. Potassium transport in via proton symport (periplasm), encoded by WP_027793548.1 or WP_043202799.1.

Genes: WP_027796814.1, WP_027795052.1, WP_043202237.1, WP_027793767.1, WP_084168584.1, WP_027795437.1, WP_027794152.1, WP_043203266.1, WP_027797201.1, WP_027794245.1, WP_027794672.1, WP_027794774.1, WP_027795216.1, WP_027796554.1, WP_027795502.1, WP_027795503.1, WP_027795504.1, WP_027793548.1, WP_043202799.1, WP_027795365.1, WP_027795431.1, WP_027795911.1, WP_027796976.1, WP_027797835.1, WP_027797213.1, WP_027797214.1, WP_027797215.1, WP_043203629.1, WP_027795981.1, WP_027794818.1, WP_027795122.1, WP_027797229.1, WP_027795213.1, WP_027795214.1, WP_027795215.1